# Puf60
Organism: Rattus norvegicus (translated from human by orthology)
Identifier: A0A8I6AQY8

Regulation collected from pathway and interaction resources:
Prkn inhibits Puf60 [SPIKE; PMID 20418918]
Signalling regulators without a cited paper, each activates Puf60: A0A8I6APA0, Src [KEGG]
Esr1 regulates transcription of Puf60 [HTRIdb; PMID 18414489]
Binding partners, no direction known: A0A8I6A2T7 [HPRD, Lit-BM-17, SPIKE; PMID 16169070]; A0A8I6A9Y1 [HINT, HPRD, HuRI, IntAct, Lit-BM-17, SPIKE; PMID 17353931, 10866799, 16169070, 16189514, 22365833, 25416956]; A0A8I6APD1 [HINT, IntAct, Lit-BM-17; PMID 23208506, 21516116, 21988832, 25416956]; A6ICP3 [HINT, SPIKE; PMID 17353931, 33961781]; A6J698 [HINT, HuRI, IntAct; PMID 26871637, 32296183]; Borcs5 [HPRD, IntAct, SPIKE; PMID 16189514, 25416956]; Cd101 [HPRD, SPIKE; PMID 16169070]; Chd3 [HPRD, SPIKE; PMID 16169070]; Pcbp1 [HPRD, Lit-BM-17, SPIKE; PMID 16713569]; Puf60 [HINT, HPRD, HuRI, IntAct; PMID 18059478, 33253191, 16189514, 21516116, 22365833, 25416956]; Rnps1 [HINT, SPIKE; PMID 17353931, 33961781]; Sap30bp [HINT, HPRD, IntAct, Lit-BM-17, SPIKE; PMID 18255255, 16189514, 21516116, 22365833, 25416956, 32814053]; Sf1 [HINT, HuRI; PMID 26420826, 34133714]; Ssb [HINT, SPIKE; PMID 17353931, 33961781]; Ssbl1 [HINT, SPIKE; PMID 17353931, 33961781]; Vim [HPRD, SPIKE; PMID 16169070]; Ywhag [DOMINO, HINT, HPRD, IntAct, SPIKE; PMID 15324660, 17353931]